Methylglyoxal degradation in Thalassospira xianhensis MCCC 1A02616

Class: Secondary metabolite metabolism. Proteins placed by automatic annotation (unreviewed entries).

Sub-pathway: (R)-lactate from methylglyoxal
Step 2 of 2: hydroxyacylglutathione hydrolase (EC 3.1.2.6). Genes: gloB (TH5_03155, A0A367UJW3)
  an S-(2-hydroxyacyl)glutathione + H2O = a 2-hydroxy carboxylate + glutathione + H(+) [RHEA:21864]
